# DNA damage response > base excision repair (BER) > apurinic/apyrimidinic (AP) endonuclease activities > AP-endonuclease (APE2)

Organism: Trifolium pratense
Source: MapMan bin assignment (PLAZA 5.0)

Genes assigned to this bin (1):
- TPR.G27975

Identifier: 14.5.10.2
Parent bin: DNA damage response > base excision repair (BER) > apurinic/apyrimidinic (AP) endonuclease activities
